Organism: Fusarium flagelliforme. Proteins placed by automatic annotation (unreviewed entries).

Sub-pathway: L-glutamate from L-proline
Step 2 of 2: L-glutamate gamma-semialdehyde dehydrogenase (EC 1.2.1.88). Genes: FIE12Z_7709 (A0A395MJC8), FIE12Z_3074 (A0A395MXM6)
  L-glutamate 5-semialdehyde + NAD(+) + H2O = L-glutamate + NADH + 2 H(+) [RHEA:30235]

Pathway: L-proline degradation into L-glutamate (amino-acid degradation) in Fusarium flagelliforme.
